MapMan bin: Redox homeostasis > enzymatic reactive oxygen scavenging > catalase
Species: Aegilops tauschii
Database: MapMan bin assignment (PLAZA 5.0)
Identifier: 10.2.2
Parent bin: Redox homeostasis > enzymatic reactive oxygen scavenging

Genes assigned to this bin (3):
- AET7Gv21322900
- AET6Gv20106200
- AET4Gv20771200
